A KEGG organism pathway
Organism: Ornithinimicrobium cryptoxanthini (Prokaryotes > Bacteria > Actinomycetota > Ornithinimicrobium)
Genes are placed on KEGG's reference pathway by orthology. The organism may not use every step.

Genes:
- eno (NF557_14370): phosphopyruvate hydratase [K01689; EC 4.2.1.11]
- NF557_12365: polyribonucleotide nucleotidyltransferase [K00962; EC 2.7.7.8]
- NF557_05065: RecQ family ATP-dependent DNA helicase [K03654; EC 5.6.2.4]
- rho (NF557_13995): transcription termination factor Rho [K03628]
- NF557_12290: ribonuclease J [K12574; EC 3.1.-.-]
- dnaK (NF557_15820): molecular chaperone DnaK [K04043]
- groL (NF557_02980): chaperonin GroEL [K04077; EC 5.6.1.7]
- groL (NF557_04425): chaperonin GroEL [K04077; EC 5.6.1.7]
- NF557_02620: RNA degradosome polyphosphate kinase [K00937; EC 2.7.4.1]
- NF557_17415: CCA tRNA nucleotidyltransferase [K00974; EC 2.7.7.72, 3.1.3.-, 3.1.4.-]

The pathway described above: RNA degradation - Ornithinimicrobium cryptoxanthini
KEGG pathway ocp03018
Class: Genetic Information Processing > Folding, sorting and degradation

The correct processing, quality control and turnover of cellular RNA molecules are critical to many aspects in the expression of genetic information. In eukaryotes, two major pathways of mRNA decay exist and both pathways are initiated by poly(A) shortening of the mRNA. In the 5' to 3' pathway, this is followed by decapping which then permits the 5' to 3' exonucleolytic degradation of transcripts. In the 3' to 5' pathway, the exosome, a large multisubunit complex, plays a key role. The exosome exists in archaeal cells, too. In bacteria, endoribonuclease E, a key enzyme involved in RNA decay and processing, organizes a protein complex called degradosome. RNase E or R interacts with the phosphate-dependent exoribonuclease polynucleotide phosphorylase, DEAD-box helicases, and additional factors in the RNA-degrading complex.
